Glycolysis in Berryella intestinalis

Class: Carbohydrate degradation. Proteins placed by automatic annotation (unreviewed entries).

Sub-pathway: D-glyceraldehyde 3-phosphate from glycerone phosphate
Step 1 of 1: triose-phosphate isomerase (EC 5.3.1.1). Genes: tpiA (JI75_03525, A0A0A8B3A1)
  D-glyceraldehyde 3-phosphate = dihydroxyacetone phosphate [RHEA:18585]

Sub-pathway: pyruvate from D-glyceraldehyde 3-phosphate
Step 2 of 5: phosphoglycerate kinase (EC 2.7.2.3). Genes: pgk (JI75_03520, A0A0A8B3D2)
  (2R)-3-phosphoglycerate + ATP = (2R)-3-phospho-glyceroyl phosphate + ADP [RHEA:14801]
Step 3 of 5: phosphoglycerate mutase (2,3-diphosphoglycerate-dependent) (EC 5.4.2.11); phosphoglycerate mutase (2,3-diphosphoglycerate-independent) (EC 5.4.2.12). Genes: gpmI (JI75_03530, A0A0A8B317)
  (2R)-2-phosphoglycerate = (2R)-3-phosphoglycerate [RHEA:15901]
Step 4 of 5: phosphopyruvate hydratase (EC 4.2.1.11). Genes: eno (JI75_07045, A0A0A8B4X1)
  (2R)-2-phosphoglycerate = phosphoenolpyruvate + H2O [RHEA:10164]
